Organism: Comamonas terrigena. Proteins placed by automatic annotation (unreviewed entries).

Sub-pathway: 1,4-dihydroxy-2-naphthoate from chorismate
Step 6 of 7: 1,4-dihydroxy-2-naphthoyl-CoA synthase (EC 4.1.3.36). Genes: badI (CRM82_03435, A0A2A7UR11)
  2-succinylbenzoyl-CoA + H(+) = 1,4-dihydroxy-2-naphthoyl-CoA + H2O [RHEA:26562]

Pathway: 1,4-dihydroxy-2-naphthoate biosynthesis (quinol/quinone metabolism) in Comamonas terrigena.
